MapMan bin: Cellular respiration > tricarboxylic acid cycle > succinate dehydrogenase complex > components > component SDH5
Species: Oryza sativa Kitaake
Database: MapMan bin assignment (PLAZA 5.0)
Identifier: 2.3.6.1.5
Parent bin: Cellular respiration > tricarboxylic acid cycle > succinate dehydrogenase complex > components

Genes assigned to this bin (1):
- OsKitaake04g124000
